Bardet-Biedl syndrome
Organism: Mus musculus. WikiPathways WP5234.
This pathway was inferred from Homo sapiens pathway WP5234.gpml (WP5234_r134514) with a 100.0% conversion rate.
Classified as: ciliopathy; disease pathway; Bardet-Biedl syndrome

Bardet-Biedl Syndrome is a rare autosomal recessive genetic disorder. Most individuals carry mutations encoding for the intraflagellar transport complex, especially the BBSome complex and assembly or functional proteins within the primary cilium. These mutations lead to multisystemic ciliopathies, commonly characterized by rod-cone dystrophy, obesity, postaxial polydactyly, cognitive impairment, hypogonadotropic hypogonadism, genitourinary malformations, renal malformation and/or renal parenchymal disease. The syndrome has a prevalence of 1:125 000 to 1:160 000 in the Western hemisphere and a higher prevalence in isolated communities like Newfoundland 1:17 500 or Arabic regions 1:13 500 to 1:65 000 cases.

Interactions:
- Arl13b stimulates [Hedgehog signaling pathway]
- [Hedgehog signaling pathway] stimulates Ptch1
- [Hedgehog signaling pathway] stimulates Pkd1
- [Hedgehog signaling pathway] stimulates Pkd1l1
- Pkd1 -> Pkd2
- Pkd1l1 -> Gli2
- Gli2 stimulates [Hedgehog signaling pathway]
- Kif7 stimulates [Hedgehog signaling pathway]
- Kif7 -| [Hedgehog signaling pathway]
- Smo binds Ptch1
- Rab23 stimulates Sufu
- Rab23 stimulates Gli2
- Rab23 stimulates Gli3
- Rab23 stimulates Vesicles
- Sufu -| [Hedgehog signaling pathway]
- Gli3 -| [Hedgehog signaling pathway]
- Ocrl stimulates Vesicles
- Cilk1 binds Ptch1
- Cilk1 stimulates Bbs5:Bbip1:Bbs9:Bbs1:Bbs2:Bbs4:Ttc8:Bbs7 complex
- Bbs5:Bbip1:Bbs9:Bbs1:Bbs2:Bbs4:Ttc8:Bbs7 complex binds Ift27:Ift74:Ift172:Ift80:Gm20695:Ift57:Ift52:Ift81:Traf3ip1 (Ift54) complex
- Bbs5:Bbip1:Bbs9:Bbs1:Bbs2:Bbs4:Ttc8:Bbs7 complex binds Ttc21b:Ift122:Ift140:Ift43:Wdr35:Wdr19 complex
- Ift27:Ift74:Ift172:Ift80:Gm20695:Ift57:Ift52:Ift81:Traf3ip1 (Ift54) complex binds Bbs5:Bbip1:Bbs9:Bbs1:Bbs2:Bbs4:Ttc8:Bbs7 complex
- Ift27:Ift74:Ift172:Ift80:Gm20695:Ift57:Ift52:Ift81:Traf3ip1 (Ift54) complex binds Dync2li1:Dync2i1:Dync2i2:Dync2h1:Dynlt2b complex
- Dync2li1:Dync2i1:Dync2i2:Dync2h1:Dynlt2b complex binds Ift27:Ift74:Ift172:Ift80:Gm20695:Ift57:Ift52:Ift81:Traf3ip1 (Ift54) complex
- Dync2li1:Dync2i1:Dync2i2:Dync2h1:Dynlt2b complex binds Ttc21b:Ift122:Ift140:Ift43:Wdr35:Wdr19 complex
- Ttc21b:Ift122:Ift140:Ift43:Wdr35:Wdr19 complex binds Bbs5:Bbip1:Bbs9:Bbs1:Bbs2:Bbs4:Ttc8:Bbs7 complex
- Ttc21b:Ift122:Ift140:Ift43:Wdr35:Wdr19 complex binds Dync2li1:Dync2i1:Dync2i2:Dync2h1:Dynlt2b complex
- Flcn binds Ift27:Ift74:Ift172:Ift80:Gm20695:Ift57:Ift52:Ift81:Traf3ip1 (Ift54) complex
- Flcn binds Dync2li1:Dync2i1:Dync2i2:Dync2h1:Dynlt2b complex
- Flcn binds Ttc21b:Ift122:Ift140:Ift43:Wdr35:Wdr19 complex
- Lca5 binds Ift27:Ift74:Ift172:Ift80:Gm20695:Ift57:Ift52:Ift81:Traf3ip1 (Ift54) complex
- Lca5 binds Ttc21b:Ift122:Ift140:Ift43:Wdr35:Wdr19 complex
- Iqcb1 stimulates Bbs5:Bbip1:Bbs9:Bbs1:Bbs2:Bbs4:Ttc8:Bbs7 complex
- Iqcb1 stimulates Bbs2
- Iqcb1 stimulates Bbs5
- Iqcb1 stimulates Cep290
- Cep290 stimulates Mks1
- Cep290 binds DNA
- DNA is linked to Arntl (Bmal1)
- Arntl (Bmal1) drives transcription or translation of Arntl (Bmal1) (stimulated by Usp9x)
- Trim32 cleaves Bbs2
- Arl6 is required for Bbs5:Bbip1:Bbs9:Bbs1:Bbs2:Bbs4:Ttc8:Bbs7 complex
- Nphp3 stimulates [Wnt signaling]
- [Wnt signaling] stimulates Invs
- [Wnt signaling] stimulates Tmem67
- Invs binds Ift27:Ift74:Ift172:Ift80:Gm20695:Ift57:Ift52:Ift81:Traf3ip1 (Ift54) complex
- Invs binds Bbs5:Bbip1:Bbs9:Bbs1:Bbs2:Bbs4:Ttc8:Bbs7 complex
- Invs binds Ttc21b:Ift122:Ift140:Ift43:Wdr35:Wdr19 complex
- Evc2:Evc complex stimulates [Hedgehog signaling pathway]
- Nek8 stimulates Basal Body
- Nek8 -| [DNA damage response]
- [DNA damage response] stimulates DNA
- Axoneme is linked to (Cfap410, Cep41)
- (Cfap410, Cep41) stimulates Basal Body
- Tmem107 stimulates [Hedgehog signaling pathway]
- Sclt1 stimulates Cep164 (PMID 23348840)
- Lztfl1 stimulates Bbs5:Bbip1:Bbs9:Bbs1:Bbs2:Bbs4:Ttc8:Bbs7 complex
- Lztfl1 stimulates Basal Body
- Pde6d stimulates Arl3
- Arl3 binds Bbs5:Bbip1:Bbs9:Bbs1:Bbs2:Bbs4:Ttc8:Bbs7 complex
- Bbs12:Bbs10:Mkks complex stimulates Bbs5:Bbip1:Bbs9:Bbs1:Bbs2:Bbs4:Ttc8:Bbs7 complex
- Wdpcp stimulates Ttc21b:Ift122:Ift140:Ift43:Wdr35:Wdr19 complex
- Wdpcp stimulates Basal Body
- Mak stimulates Basal Body
- Mak modifies DNA
- Sdccag8 -| [DNA damage response]
- Nek1 stimulates Basal Body
- Nek1 -| [DNA damage response]
- Usp9x stimulates DNA
- [Generic transcription pathway] stimulates [Translation factors] (stimulated by Wdpcp)
- [Translation factors] modifies DNA
- Crx drives transcription or translation of DNA
- Zic2 drives transcription or translation of DNA

Also drawn, without a connecting line: Efhc2:Efhc1 complex; (Cngb1, Cnga1); Cep104; Dcdc2a; Gpr161; Pcare; Inpp5e; Rp2; Pkhd1; 2610301B20Rik (Cfap418); Scaper

Genes and proteins (88): Bmal1, Ift27, Ift74, Ift172, Ift80, Scaper, Efhc2, Bbs5, Cep164, Cep290, Bbip1, Bbs9, Tmem67, Trim32, Fuz, Crx, Zic2, Wdpcp, Ttc21b, Cfap418, Bbs1, Ift122, Kif7, Sdccag8, Bbs12, Bbs10, Bbs2, Ptch1, Bbs4, Tmem107, Ttc8, Cep104, Mks1, Ift140, Ift43, Arl6, Wdr35, Gli2, Lztfl1, Wdr19, Mkks, Sclt1, Gli3, Sufu, Tmem216, Dcdc2a, Efhc1, Cfap410, Pcare, Cngb1, Cnga1, Cep41, Pkd1, Pkd2, Smo, Ocrl, Nek1, Lca5, Iqcb1, Inpp5e, Gpr161, Flcn, Usp9x, Rab23, Pkhd1, Pkd1l1, Nek8, Nphp3, Invs, Evc2, Evc, Arl3, Rp2, Pde6d, Arl13b, Mak, Cilk1, Dync2li1, Dync2i1, Dync2i2, Dync2h1, Dynlt2b, Gm20695, Ift57, Ift52, Ift81, Ift54, Bbs7

Linked pathways: Translation factors; Generic transcription pathway; Wnt signaling; Ciliopathies; DNA damage response; Hedgehog signaling pathway
Diagram labels: Legend; Genes identified & linked with BBS; Gene; Extended genes linked with ciliopathies; Function unknown; IFT-B Complex; Retrograde; Antrograde; BBSome Complex; IFT-A Complex; Chaperonins
Literature for components:
- Ift27: PMID 25446516, 30761183
- Ift74: PMID 33689014, 33748949
- Ift172: PMID 25168386, 26763875, 31850339
- Ift80: PMID 28698599
- Scaper: PMID 30723319, 30561111
- Arntl (Bmal1): PMID 29300726
- Efhc2: PMID 28698599
- Bbs5: PMID 26867008, 32776140
- Cep164: PMID 32055034, 27708425
- Cep290: PMID 24664739, 33370260, 23943788, 24807808, 20819941
- Bbip1: PMID 24026985
- Bbs9: PMID 33771153, 26846096, 34692830
- Tmem67: PMID 21110233
- Trim32: PMID 16606853, 24500717
- Crx: PMID 28698599
- Zic2: PMID 28698599
- Wdpcp: PMID 32055034, 25427950, 29588463
- Ttc21b: PMID 28698599
- 2610301B20Rik (Cfap418): PMID 27008867, 29127258, 29440555
- Bbs1: PMID 10577922, 31283077
- Ift122: PMID 28698599
- Kif7: PMID 28698599
- Sdccag8: PMID 32926352, 27224062
- Bbs12: PMID 20648243, 29633607, 28824921
- Bbs10: PMID 16582908, 27245532, 28824921
- Bbs2: PMID 33688495, 34364070
- [DNA damage response]: PMID 24722439
- Ptch1: PMID 17357787
- Bbs4: PMID 15107855, 30902542
- Tmem107: PMID 26518474, 26595381
- Ttc8: PMID 25776555, 33681195, 29126234
- Cep104: PMID 28698599
- Mks1: PMID 18327255, 24608809, 21110233
- Ift140: PMID 28698599
- Ift43: PMID 28698599
- Arl6: PMID 32361989, 20207729
- Wdr35: PMID 28698599
- Gli2: PMID 28698599
- Lztfl1: PMID 22510444, 23692385
- Wdr19: PMID 28698599
- Mkks: PMID 15731008, 28824921, 31989739
- Sclt1: PMID 32253632, 33132306, 30723319
- Gli3: PMID 28698599
- Sufu: PMID 28698599
- Tmem216: PMID 21110233
- Dcdc2a: PMID 28698599
- Efhc1: PMID 28698599
- Cfap410: PMID 28698599
- Pcare: PMID 28698599
- Cngb1: PMID 28698599
- Cnga1: PMID 28698599
- Cep41: PMID 28698599
- Pkd1: PMID 28698599
- Nek1: PMID 28698599
- Iqcb1: PMID 28698599
- Inpp5e: PMID 28698599
- Gpr161: PMID 28698599
- Flcn: PMID 28698599
- Rab23: PMID 28698599
- Pkd1l1: PMID 28698599
- Nek8: PMID 27892797
- Nphp3: PMID 28698599
- Invs: PMID 17357787
- Evc2: PMID 28698599
- Evc: PMID 28698599
- Arl3: PMID 31826708
- Rp2: PMID 28698599
- Pde6d: PMID 28698599
- Arl13b: PMID 32129762
- Mak: PMID 28698599
- Cilk1: PMID 24797473
- Dync2li1: PMID 28698599
- Dync2i1: PMID 28698599
- Dync2i2: PMID 28698599
- Dync2h1: PMID 28698599
- Dynlt2b: PMID 28698599
- Gm20695: PMID 28698599
- Ift57: PMID 28698599
- Ift52: PMID 28698599
- Ift81: PMID 28698599
- Traf3ip1 (Ift54): PMID 28698599
- Invs: PMID 28698599
- Bbs7: PMID 34957122, 19402160, 33729075
References:
- Aleman TS et al. (2021) Bardet-Biedl syndrome-7 (BBS7) shows treatment potential and a cone-rod dystrophy phenotype that recapitulates the non-human primate model. Ophthalmic Genet. PMID 33729075
- Zhang Y et al. (2021) A Novel BBS9 Mutation Identified via Whole-Exome Sequencing in a Chinese Family with Bardet-Biedl Syndrome. Biomed Res Int. PMID 34692830
- Eguether T et al. (2014) IFT27 links the BBSome to IFT for maintenance of the ciliary signaling compartment. Dev Cell. PMID 25446516
- Kim JC et al. (2005) MKKS/BBS6, a divergent chaperonin-like protein linked to the obesity disorder Bardet-Biedl syndrome, is a novel centrosomal component required for cytokinesis. J Cell Sci. PMID 15731008
- Gouronc A et al. (2020) High prevalence of Bardet-Biedl syndrome in La Réunion Island is due to a founder variant in ARL6/BBS3. Clin Genet. PMID 32361989
- Gigante ED et al. (2020) ARL13B regulates Sonic hedgehog signaling from outside primary cilia. Elife. PMID 32129762
- Mardy AH et al. (2021) Third case of Bardet-Biedl syndrome caused by a biallelic variant predicted to affect splicing of IFT74. Clin Genet. PMID 33748949
- Bales KL et al. (2020) BBSome Component BBS5 Is Required for Cone Photoreceptor Protein Trafficking and Outer Segment Maintenance. Invest Ophthalmol Vis Sci. PMID 32776140
- Maria M et al. (2016) Genetic and clinical characterization of Pakistani families with Bardet-Biedl syndrome extends the genetic and phenotypic spectrum. Sci Rep. PMID 27708425
- Chaya T et al. (2014) ICK is essential for cell type-specific ciliogenesis and the regulation of ciliary transport. EMBO J. PMID 24797473
- Tanos BE et al. (2013) Centriole distal appendages promote membrane docking, leading to cilia initiation. Genes Dev. PMID 23348840
- Álvarez-Satta M et al. (2017) Bardet-Biedl Syndrome as a Chaperonopathy: Dissecting the Major Role of Chaperonin-Like BBS Proteins (BBS6-BBS10-BBS12). Front Mol Biosci. PMID 28824921
- Chiang AP et al. (2006) Homozygosity mapping with SNP arrays identifies TRIM32, an E3 ubiquitin ligase, as a Bardet-Biedl syndrome gene (BBS11). Proc Natl Acad Sci U S A. PMID 16606853
- Shylo NA et al. (2016) TMEM107 Is a Critical Regulator of Ciliary Protein Composition and Is Mutated in Orofaciodigital Syndrome. Hum Mutat. PMID 26518474
- Saari J et al. (2015) Compound heterozygosity for a frame shift mutation and a likely pathogenic sequence variant in the planar cell polarity—ciliogenesis gene WDPCP in a girl with polysyndactyly, coarctation of the aorta, and tongue hamartomas. Am J Med Genet A. PMID 25427950
- Ramachandran H et al. (2014) Interaction with the Bardet-Biedl gene product TRIM32/BBS11 modifiesthe half-life and localization of Glis2/NPHP7. J Biol Chem. PMID 24500717
- Schaefer E et al. (2016) Identification of a novel mutation confirms the implication of IFT172 (BBS20) in Bardet-Biedl syndrome. J Hum Genet. PMID 26763875
- Anosov M et al. (2019) Bardet-Biedl syndrome obesity: BBS4 regulates cellular ER stress in early adipogenesis. Mol Genet Metab. PMID 30902542
- Craige B et al. (2010) CEP290 tethers flagellar transition zone microtubules to the membrane and regulates flagellar protein content. J Cell Biol. PMID 20819941
- Bahmanpour Z et al. (2021) A novel splice site mutation in the SDCCAG8 gene in an Iranian family with Bardet-Biedl syndrome. Int Ophthalmol. PMID 32926352
- Bujakowska KM et al. (2015) Mutations in IFT172 cause isolated retinal degeneration and Bardet-Biedl syndrome. Hum Mol Genet. PMID 25168386
- Ali G et al. (2021) Identification of a Novel Homozygous Missense (c.443A>T:p.N148I) Mutation inBBS2in a Kashmiri Family with Bardet-Biedl Syndrome. Biomed Res Int. PMID 33688495
- Fieggen K et al. (2016) Bardet Biedl syndrome in South Africa: A single founder mutation. S Afr Med J. PMID 27245532
- Pawlik B et al. (2010) A Novel Familial BBS12 Mutation Associated with a Mild Phenotype: Implications for Clinical and Molecular Diagnostic Strategies. Mol Syndromol. PMID 20648243
- Schaefer E et al. (2014) Mesoaxial polydactyly is a major feature in Bardet-Biedl syndrome patients with LZTFL1 (BBS17) mutations. Clin Genet. PMID 23692385
- Pruski M et al. (2019) Roles for IFT172 and Primary Cilia in Cell Migration, Cell Division, and Neocortex Development. Front Cell Dev Biol. PMID 31850339
- Yıldız Bölükbaşı E et al. (2018) Homozygous mutation inCEP19,a gene mutated in morbid obesity, in Bardet-Biedl syndrome with predominant postaxial polydactyly. J Med Genet. PMID 29127258
- Powell L et al. (2021) ARL3, a small GTPase with a functionally conserved role in primary cilia and immune synapses. Small GTPases. PMID 31826708
- Young TL et al. (1999) A founder effect in the newfoundland population reduces the Bardet-Biedl syndrome I (BBS1) interval to 1 cM. Am J Hum Genet. PMID 10577922
- Ting CY et al. (2021) Generation of induced pluripotent stem cells from a Bardet-Biedl syndrome patient carrying a homologous BBS2 c.534 + 1G > T mutation. Stem Cell Res. PMID 34364070
- Tobin JL et al. (2007) Bardet-Biedl syndrome: beyond the cilium. Pediatr Nephrol. PMID 17357787
- Heon E et al. (2016) Mutations in C8ORF37 cause Bardet Biedl syndrome (BBS21). Hum Mol Genet. PMID 27008867
- Lorès P et al. (2021) A missense mutation in IFT74, encoding for an essential component for intraflagellar transport of Tubulin, causes asthenozoospermia and male infertility without clinical signs of Bardet-Biedl syndrome. Hum Genet. PMID 33689014
- Marion V et al. (2012) Exome sequencing identifies mutations in LZTFL1, a BBSome and smoothened trafficking regulator, in a family with Bardet--Biedl syndrome with situs inversus and insertional polydactyly. J Med Genet. PMID 22510444
- Wang L et al. (2018) The regulation of cilium assembly and disassembly in development and disease. Development. PMID 30224385
- Niederlova V et al. (2019) Meta-analysis of genotype-phenotype associations in Bardet-Biedl syndrome uncovers differences among causative genes. Hum Mutat. PMID 31283077
- Goyal S et al. (2020) Novel mutation in MKKS/BBS6 linked with arRP and polydactyly in a family of North Indian origin. Clin Exp Ophthalmol. PMID 31989739
- Wormser O et al. (2019) SCAPER localizes to primary cilia and its mutation affects cilia length, causing Bardet-Biedl syndrome. Eur J Hum Genet. PMID 30723319
- Bin J et al. (2009) BBS7 and TTC8 (BBS8) mutations play a minor role in the mutational load of Bardet-Biedl syndrome in a multiethnic population. Hum Mutat. PMID 19402160
- Chang PE et al. (2021) BBS7-SHH Signaling Activity Regulates Primary Cilia for Periodontal Homeostasis. Front Cell Dev Biol. PMID 34957122
- Khan MA et al. (2016) Homozygosity mapping identified a novel protein truncating mutation (p.Ser100Leufs*24) of the BBS9 gene in a consanguineous Pakistani family with Bardet Biedl syndrome. BMC Med Genet. PMID 26846096
- Zhang Y et al. (2014) BBS mutations modify phenotypic expression of CEP290-related ciliopathies. Hum Mol Genet. PMID 23943788
- Stoetzel C et al. (2006) BBS10 encodes a vertebrate-specific chaperonin-like protein and is a major BBS locus. Nat Genet. PMID 16582908
- Morisada N et al. (2020) Bardet-Biedl syndrome in two unrelated patients with identical compound heterozygous SCLT1 mutations. CEN Case Rep. PMID 32253632
- Drivas TG et al. (2014) CEP290 and the primary cilium. Adv Exp Med Biol. PMID 24664739
- Dilan TL et al. (2018) Bardet-Biedl syndrome-8 (BBS8) protein is crucial for the development of outer segments in photoreceptor neurons. Hum Mol Genet. PMID 29126234
- Reiter JF et al. (2017) Genes and molecular pathways underpinning ciliopathies. Nat Rev Mol Cell Biol. PMID 28698599
- Schaefer E et al. (2019) Identification and Characterization of Known Biallelic Mutations in theIFT27(BBS19) Gene in a Novel Family With Bardet-Biedl Syndrome. Front Genet. PMID 30761183
- Leitch CC et al. (2008) Hypomorphic mutations in syndromic encephalocele genes are associated with Bardet-Biedl syndrome. Nat Genet. PMID 18327255
- Nikkhah E et al. (2018) Identification of A Novel Compound Heterozygous Mutation in BBS12 in An Iranian Family with Bardet-Biedl Syndrome Using Targeted Next Generation Sequencing. Cell J. PMID 29633607
- Abeyta A et al. (2017) NEK8 regulates DNA damage-induced RAD51 foci formation and replication fork protection. Cell Cycle. PMID 27892797
- Murphy D et al. (2015) Alternative Splicing Shapes the Phenotype of a Mutation in BBS8 To Cause Nonsyndromic Retinitis Pigmentosa. Mol Cell Biol. PMID 25776555
- Sharif AS et al. (2018) C8ORF37 Is Required for Photoreceptor Outer Segment Disc Morphogenesis by Maintaining Outer Segment Membrane Protein Homeostasis. J Neurosci. PMID 29440555
- Xing DJ et al. (2014) Comprehensive molecular diagnosis of Bardet-Biedl syndrome by high-throughput targeted exome sequencing. PLoS One. PMID 24608809
- Burnight ER et al. (2014) CEP290 gene transfer rescues Leber congenital amaurosis cellular phenotype. Gene Ther. PMID 24807808
- Sanchez-Navarro I et al. (2018) Combining targeted panel-based resequencing and copy-number variation analysis for the diagnosis of inherited syndromic retinopathies and associated ciliopathies. Sci Rep. PMID 29588463
- Shamseldin HE et al. (2020) The morbid genome of ciliopathies: an update. Genet Med. PMID 32055034
- Schneider S et al. (2021) Loss of Ciliary GeneBbs8Results in Physiological Defects in the Retinal Pigment Epithelium. Front Cell Dev Biol. PMID 33681195
- Bolch SN et al. (2016) A Splice Variant of Bardet-Biedl Syndrome 5 (BBS5) Protein that Is Selectively Expressed in Retina. PLoS One. PMID 26867008
- Horiuchi K et al. (2020) Bardet-Biedl Syndrome Caused by Skipping of SCLT1 Complicated by Microvesicular Steatohepatitis. Intern Med. PMID 33132306
- Logan CV et al. (2011) Molecular genetics and pathogenic mechanisms for the severe ciliopathies: insights into neurodevelopment and pathogenesis of neural tube defects. Mol Neurobiol. PMID 21110233
- Kim JC et al. (2004) The Bardet-Biedl protein BBS4 targetscargo to the pericentriolar region and is required for microtubule anchoring and cell cycle progression. Nat Genet. PMID 15107855
- Airik R et al. (2014) Renal-retinal ciliopathy gene Sdccag8 regulates DNA damage response signaling. J Am Soc Nephrol. PMID 24722439
- Wu Z et al. (2020) CEP290 is essential for the initiation of ciliary transition zone assembly. PLoS Biol. PMID 33370260
- Lambacher NJ et al. (2016) TMEM107 recruits ciliopathy proteins to subdomains of the ciliary transition zone and causes Joubert syndrome. Nat Cell Biol. PMID 26595381
- Suárez-González J et al. (2021) Novel biallelic variant in BBS9 causative of Bardet-Biedl syndrome: expanding the spectrum of disease-causing genetic alterations. BMC Med Genomics. PMID 33771153
- Wiens CJ et al. (2010) Bardet-Biedl syndrome-associated small GTPase ARL6 (BBS3) functions at or near the ciliary gate and modulates Wnt signaling. J Biol Chem. PMID 20207729
- Airik R et al. (2016) SDCCAG8 Interacts with RAB Effector Proteins RABEP2 and ERC1 and Is Required for Hedgehog Signaling. PLoS One. PMID 27224062
- Scheidecker S et al. (2014) Exome sequencing of Bardet-Biedl syndrome patient identifies a null mutation in the BBSome subunit BBIP1 (BBS18). J Med Genet. PMID 24026985
- Trott AJ et al. (2018) Regulation of circadian clock transcriptional output by CLOCK:BMAL1. PLoS Genet. PMID 29300726
- Jauregui R et al. (2019) SCAPER-associated nonsyndromic autosomal recessive retinitis pigmentosa. Am J Med Genet A. PMID 30561111